MapMan bin: Solute transport > carrier-mediated transport > CDF superfamily > CDF family > zinc cation transporter (Zn-CDF)
Species: Helianthus annuus
Database: MapMan bin assignment (PLAZA 5.0)
Identifier: 24.2.9.2.3
Parent bin: Solute transport > carrier-mediated transport > CDF superfamily > CDF family

Genes assigned to this bin (7):
- HanXRQChr15g0474321
- HanXRQChr10g0292171
- HanXRQChr06g0166691
- HanXRQChr05g0132951
- HanXRQChr05g0135331
- HanXRQChr13g0415721
- HanXRQChr17g0534091
